Organism: Kordiimonas pumila N18, genome GCF_015240255.1 (Alphaproteobacteria); 4 of 4 orthologous groups of one pathway present.

- SerA, Phosphoglycerate dehydrogenase (COG0111; EC 1.1.1.95): ICL80_RS13655 (WP_194213170.1, 525 aa), ICL80_RS13815 (WP_194213224.1, 312 aa)
- SerC, Phosphoserine aminotransferase (COG1932; EC 2.6.1.52): ICL80_RS13660 (WP_194213172.1, 384 aa)
- SerB, Phosphoserine phosphatase (COG0560; EC 3.1.3.3): ICL80_RS08425 (WP_194215653.1, 297 aa), ICL80_RS16460 (WP_194213812.1, 541 aa)
- GlyA, Glycine/serine hydroxymethyltransferase (COG0112; EC 2.1.2.1): ICL80_RS10115 (WP_194211902.1, 426 aa)

Pathway or system: Serine biosynthesis.
